Organism: Tarenaya hassleriana
Source: MapMan bin assignment (PLAZA 5.0)

Hydroxycinnamaldehyde dehydrogenase (4):
THA.LOC104804582, THA.LOC104804583, THA.LOC104821635, THA.LOC104821636

MapMan bin: Cell wall organisation > cell wall hydroxycinnamic acids
Identifier: 21.5
Parent bin: Cell wall organisation
Child terms with annotated genes: Cell wall organisation > cell wall hydroxycinnamic acids > hydroxycinnamaldehyde dehydrogenase (4)
